Gut microbiome atlas model msp_1947: Reactions with no subsystem (part 1 of 2)
Organism: unclassified Lactobacillus (metagenomic species pangenome msp_1947)
237 reactions.

- Phosphate + PPi → H2O + Triphosphate in the cytosol. Triphosphate phosphohydrolase (EC 3.6.1.25, 3.6.1.1), no gene assigned.
- AMP + H+ + Triphosphate ⇌ ADP + PPi in the cytosol. adenylate kinase (Inorganic triphosphate) (EC 2.7.4.3), no gene assigned.
- H2O + Adenosine 3-5-bisphosphate → Phosphate + AMP + H+ in the cytosol. Adenosine 3',5'-bisphosphate 3'(2')-phosphohydrolase (EC 3.1.3.7), no gene assigned.
- D-glucose-6-phosphate ⇌ D-fructose-6-phosphate in the cytosol. D-Glucose-6-phosphate ketol-isomerase (EC 5.3.1.9), no gene assigned.
- CTP + D-fructose-6-phosphate → CDP + D-fructose-1,6-bisphosphate in the cytosol. CTP:D-fructose-6-phosphate 1-phosphotransferase (EC 2.7.1.11), no gene assigned.
- Phosphoenolpyruvate + CDP → Pyruvate + CTP in the cytosol. CTP:pyruvate O2-phosphotransferase (EC 2.7.1.40), no gene assigned.
- H2O + Cystathionine ⇌ NH3 + Pyruvate + Homocysteine in the cytosol. Cystathionine L-homocysteine-lyase (deaminating) (EC 4.4.1.8), no gene assigned.
- Pyruvate + H+ + Lipoamide → CO2 + S-Acetyldihydrolipoamide in the cytosol. pyruvate:[dihydrolipoyllysine-residue (EC 1.2.4.1), no gene assigned.
- Pyruvate + H+ + Protein N-pros-phosphohistidine → Phosphoenolpyruvate + Protein histidine in the cytosol. Phosphoenolpyruvate:protein-L-histidine N-pros-phosphotransferase (EC 2.7.3.9), no gene assigned.
- UDP + Phosphoenolpyruvate → Pyruvate + UTP in the cytosol. UTP:pyruvate O2-phosphotransferase (EC 2.7.1.40), no gene assigned.
- Pyruvate + TTP ⇌ Phosphoenolpyruvate + dTDP in the cytosol. rxn90005 (EC 2.7.1.40), no gene assigned.
- UTP + D-fructose-6-phosphate → UDP + D-fructose-1,6-bisphosphate in the cytosol. UTP:D-fructose-6-phosphate 1-phosphotransferase (EC 2.7.1.11), no gene assigned.
- UTP + Sedoheptulose7-phosphate → UDP + Sedoheptulose 1,7-bisphosphate in the cytosol. UTP:Sedoheptulose 7-phosphate 1-phosphotransferase (EC 2.7.1.11), no gene assigned.
- UTP + Mevalonic acid → UDP + 5-phosphomevalonate in the cytosol. mevalonate kinase (utp) (EC 2.7.1.36), no gene assigned.
- 54.613 H2O + 59.98 ATP + 0.001787 NAD + 4.5e-05 NADH + 0.000335 NADPH + 0.000112 NADP + 0.000168 CoA + 0.01128 NH3 + 0.000223 FAD + 0.000223 Pyridoxal phosphate + 0.000223 S-Adenosyl-L-methionine + 0.000279 Acetyl-CoA + 0.2557 L-Glutamate + 0.000223 Heme + 0.003008 Mn2+ + 0.5953 Glycine + 0.003008 Zn2+ + 0.4991 L-Alanine + 0.2091 GTP + 0.3334 L-Lysine + 0.2342 L-Aspartate + 0.000223 GSH + 0.00376 Sulfate + 0.2874 L-Arginine + 0.1298 CTP + 0.2557 L-Glutamine + 0.2097 L-Serine + 0.000223 TPP + 0.003008 Cu2+ + 0.1493 L-Methionine + 0.1401 UTP + 0.004512 Ca2+ + 0.05523 L-Tryptophan + 0.18 L-Phenylalanine + 0.134 L-Tyrosine + 3.1e-05 Malonyl-CoA + 9.8e-05 Succinyl-CoA + 0.08899 L-Cysteine + 0.000223 Tetrahydrofolate + 0.004512 Cl- + 0.4378 L-Leucine + 0.02481 dATP + 0.03327 Putrescine + 0.0921 L-Histidine + 0.000223 5-10-Methylenetetrahydrofolate + 0.2148 L-Proline + 0.2342 L-Asparagine + 0.003008 Co2+ + 0.4119 L-Valine + 0.2465 L-Threonine + 0.000223 10-Formyltetrahydrofolate + 0.000223 Chorismate + 0.000223 Riboflavin + 0.02561 dGTP + 0.007519 Mg + 0.006744 Spermidine + 0.2823 L-Isoleucine + 0.000223 5-Methyltetrahydrofolate + 0.02561 dCTP + 0.02481 TTP + 0.000223 Siroheme + 5.5e-05 Bactoprenyl diphosphate + 0.006767 Fe2+ + 0.006767 fe3 + 0.001345 two linked disacharide tripeptide murein units (uncrosslinked, middle of chain) + 0.000605 two disacharide linked murein units, tripeptide crosslinked tetrapeptide (A2pm->D-ala) (middle of chain) + 0.005381 two linked disacharide tetrapeptide murein units (uncrosslinked, middle of chain) + 0.005448 two disacharide linked murein units, tetrapeptide corsslinked tetrapeptide (A2pm->D-ala) (middle of chain) + 0.000673 three disacharide linked murein units (tetrapeptide crosslinked tetrapeptide (A2pm->D-ala) & tetrapeptide corsslinked tetrapeptide (A2pm->D-ala)) (middle of chain) → 59.81 ADP + 58.8062 Phosphate + 0.7498 PPi + 59.81 H+ + Biomass in the cytosol. Biomass_Bacteria, no gene assigned.
- CTP + Sedoheptulose7-phosphate → CDP + Sedoheptulose 1,7-bisphosphate in the cytosol. CTP:Sedoheptulose 7-phosphate 1-phosphotransferase (EC 2.7.1.11), no gene assigned.
- CTP + 1,2-didodecanoyl-sn-glycerol 3-phosphate ⇌ PPi + CDP-1,2-didodecanoylglycerol in the cytosol. CDP-diacylglycerol synthetase (n-C12:0) (EC 2.7.7.41), no gene assigned.
- CTP + 1,2-ditetradecanoyl-sn-glycerol 3-phosphate ⇌ PPi + CDP-1,2-ditetradecanoylglycerol in the cytosol. CDP-diacylglycerol synthetase (n-C14:0) (EC 2.7.7.41), no gene assigned.
- CTP + 1,2-ditetradec-7-enoyl-sn-glycerol 3-phosphate ⇌ PPi + CDP-1,2-ditetradec-7-enoylglycerol in the cytosol. CDP-diacylglycerol synthetase (n-C14:1) (EC 2.7.7.41), no gene assigned.
- CTP + 1,2-dihexadecanoyl-sn-glycerol 3-phosphate ⇌ PPi + CDP-1,2-dihexadecanoylglycerol in the cytosol. CDP-diacylglycerol synthetase (n-C16:0) (EC 2.7.7.41), no gene assigned.
- CTP + 1,2-dihexadec-9-enoyl-sn-glycerol 3-phosphate ⇌ PPi + CDP-1,2-dihexadec-9-enoylglycerol in the cytosol. CDP-diacylglycerol synthetase (n-C16:1) (EC 2.7.7.41), no gene assigned.
- CTP + 1,2-dioctadecanoyl-sn-glycerol 3-phosphate ⇌ PPi + CDP-1,2-dioctadecanoylglycerol in the cytosol. CDP-diacylglycerol synthetase (n-C18:0) (EC 2.7.7.41), no gene assigned.
- CTP + 1,2-dioctadec-11-enoyl-sn-glycerol 3-phosphate ⇌ PPi + CDP-1,2-dioctadec-11-enoylglycerol in the cytosol. CDP-diacylglycerol synthetase (n-C18:1) (EC 2.7.7.41), no gene assigned.
- CTP + flavodoxin (reduced) ⇌ H2O + dCTP + flavodoxin (oxidized) in the cytosol. ribonucleoside-triphosphate reductase (CTP) (flavodoxin), no gene assigned.
- NADPH + H+ + flavodoxin (oxidized) ⇌ NADP + flavodoxin (reduced) in the cytosol. flavodoxin reductase (NADPH) (EC 1.18.1.2), no gene assigned.
- ATP + flavodoxin (reduced) ⇌ H2O + dATP + flavodoxin (oxidized) in the cytosol. ribonucleoside-triphosphate reductase (ATP) (flavodoxin), no gene assigned.
- H+ + dATP + 3-Phosphoglycerate ⇌ dADP + 1,3-Bisphospho-D-glycerate in the cytosol. rxn90003 (EC 2.7.2.3), no gene assigned.
- H+ + 3-Phosphoglycerate + dGTP ⇌ 1,3-Bisphospho-D-glycerate + dGDP in the cytosol. rxn90002 (EC 2.7.2.3), no gene assigned.
- CTP + Mevalonic acid → CDP + 5-phosphomevalonate in the cytosol. mevalonate kinase (ctp) (EC 2.7.1.36), no gene assigned.
- CTP + L-Cysteine + 4-phosphopantothenate → Phosphate + H+ + CDP + (R)-4'-Phosphopantothenoyl-L-cysteine in the cytosol. phosphopantothenate-cysteine ligase (EC 6.3.2.5), no gene assigned.
- CTP + 1,2-diisoheptadecanoyl-sn-glycerol 3-phosphate ⇌ PPi + CDP-1,2-diisoheptadecanoylglycerol in the cytosol. isoheptadecanoyl-phosphatidate cytidylyltransferase (EC 2.7.7.41), no gene assigned.
- CTP + 1,2-dianteisoheptadecanoyl-sn-glycerol 3-phosphate ⇌ PPi + CDP-1,2-dianteisoheptadecanoylglycerol in the cytosol. anteisoheptadecanoyl-phosphatidate cytidylyltransferase (EC 2.7.7.41), no gene assigned.
- CTP + 1,2-diisotetradecanoyl-sn-glycerol 3-phosphate ⇌ PPi + CDP-1,2-diisotetradecanoylglycerol in the cytosol. isotetradecanoyl-phosphatidate cytidylyltransferase (EC 2.7.7.41), no gene assigned.
- CTP + 1,2-diisopentadecanoyl-sn-glycerol 3-phosphate ⇌ PPi + CDP-1,2-diisopentadecanoylglycerol in the cytosol. isopentadecanoyl-phosphatidate cytidylyltransferase (EC 2.7.7.41), no gene assigned.
- CTP + 1,2-dianteisopentadecanoyl-sn-glycerol 3-phosphate ⇌ PPi + CDP-1,2-dianteisopentadecanoylglycerol in the cytosol. anteisopentadecanoyl-phosphatidate cytidylyltransferase (EC 2.7.7.41), no gene assigned.
- CTP + 1,2-diisohexadecanoyl-sn-glycerol 3-phosphate ⇌ PPi + CDP-1,2-diisohexadecanoylglycerol in the cytosol. isohexadecanoyl-phosphatidate cytidylyltransferase (EC 2.7.7.41), no gene assigned.
- ITP + D-fructose-6-phosphate → IDP + D-fructose-1,6-bisphosphate in the cytosol. ITP:D-fructose-6-phosphate 1-phosphotransferase (EC 2.7.1.11), no gene assigned.
- AMP + ITP ⇌ ADP + IDP in the cytosol. adentylate kinase (ITP) (EC 2.7.4.3), no gene assigned.
- H2O + Glycerophosphodiester → Alcohol + Glycerol-3-phosphate in the cytosol. Glycerophosphodiester glycerophosphohydrolase (EC 3.1.4.46), no gene assigned.
- H2O + Alcohol + R-S-S-R → 2 RSH + ROOH in the cytosol. thiol-containing-reductant:hydroperoxide oxidoreductase (EC 1.11.1.15), no gene assigned.
- 2 RSH + ROOH ⇌ H2O + ROH + R-S-S-R in the cytosol. thiol-containing-reductant:hydroperoxide oxidoreductase (EC 1.11.1.15), no gene assigned.
- Glycerol-3-phosphate + 0.1 Palmitoyl-CoA + 0.03 strcoa + 0.03 Myristoyl-CoA + 0.07 fa11coa + 0.17 fa12coa + 0.01 fa1coa + 0.2 fa3coa + 0.34 fa4coa + 0.05 fa6coa ⇌ CoA + 0.01 1ag3p_BS in the cytosol. G3POA_BS (EC 2.3.1.15), no gene assigned.
- Glycerol-3-phosphate + 0.1 Palmitoyl-CoA + 0.03 strcoa + 0.03 Myristoyl-CoA + 0.07 Iso-C17:0 CoA + 0.17 Anteiso-C17:0 CoA + 0.01 Iso-C14:0 CoA + 0.2 Iso-C15:0 CoA + 0.34 Anteiso-C15:0 CoA + 0.05 Iso-C16:0 CoA ⇌ CoA + 0.01 1ag3p_BS in the cytosol. glycerol-3-phosphate O-acyltransferase (EC 2.3.1.15), no gene assigned.
- Glycerol-3-phosphate + Dodecanoyl-ACP → ACP + 1-dodecanoyl-sn-glycerol 3-phosphate in the cytosol. glycerol-3-phosphate acyltransferase (C12:0) (EC 2.3.1.15), no gene assigned.
- Tetradecenoyl-ACP + 1-tetradec-7-enoyl-sn-glycerol 3-phosphate ⇌ ACP + 1,2-ditetradec-7-enoyl-sn-glycerol 3-phosphate in the cytosol. 1-tetradec-7-enoyl-sn-glycerol 3-phosphate O-acyltransferase (n-C14:1) (EC 2.3.1.51), no gene assigned.
- Octadecenoyl-ACP + 1-octadec-11-enoyl-sn-glycerol 3-phosphate ⇌ ACP + 1,2-dioctadec-11-enoyl-sn-glycerol 3-phosphate in the cytosol. 1-octadec-7-enoyl-sn-glycerol 3-phosphate O-acyltransferase (n-C18:1) (EC 2.3.1.51), no gene assigned.
- Glycerol-3-phosphate + Tetradecenoyl-ACP ⇌ ACP + 1-tetradec-7-enoyl-sn-glycerol 3-phosphate in the cytosol. glycerol-3-phosphate acyltransferase (C14:1) (EC 2.3.1.15), no gene assigned.
- Glycerol-3-phosphate + Octadecenoyl-ACP ⇌ ACP + 1-octadec-11-enoyl-sn-glycerol 3-phosphate in the cytosol. glycerol-3-phosphate acyltransferase (C18:1) (EC 2.3.1.15), no gene assigned.
- H2O + 1,2-dioctadec-11-enoyl-sn-glycerol 3-phosphate → Phosphate + H+ + 1,2-Diacyl-sn-glycerol dioctadec-11-enoyl in the cytosol. Phosphatidate phosphatase (n-C18:1) (EC 3.1.3.4), no gene assigned.
- ATP + 1,2-Diacyl-sn-glycerol dioctadec-11-enoyl → ADP + 1,2-dioctadec-11-enoyl-sn-glycerol 3-phosphate in the cytosol. diacylglycerol kinase (n-C18:1) (EC 2.7.1.107), no gene assigned.
- H2O + 1,2-ditetradec-7-enoyl-sn-glycerol 3-phosphate → Phosphate + H+ + 1,2-Diacyl-sn-glycerol ditetradec-7-enoyl in the cytosol. Phosphatidate phosphatase (n-C14:1) (EC 3.1.3.4), no gene assigned.
- ATP + 1,2-Diacyl-sn-glycerol ditetradec-7-enoyl → ADP + 1,2-ditetradec-7-enoyl-sn-glycerol 3-phosphate in the cytosol. diacylglycerol kinase (n-C14:1) (EC 2.7.1.107), no gene assigned.
- Dodecanoyl-ACP + 1-dodecanoyl-sn-glycerol 3-phosphate → ACP + 1,2-didodecanoyl-sn-glycerol 3-phosphate in the cytosol. 1-tetradecanoyl-sn-glycerol 3-phosphate O-acyltransferase (n-C12:0) (EC 2.3.1.51), no gene assigned.
- H2O + 1,2-didodecanoyl-sn-glycerol 3-phosphate → Phosphate + H+ + 1,2-Diacyl-sn-glycerol didodecanoyl in the cytosol. Phosphatidate phosphatase (n-C12:0) (EC 3.1.3.4), no gene assigned.
- ATP + 1,2-Diacyl-sn-glycerol didodecanoyl → ADP + 1,2-didodecanoyl-sn-glycerol 3-phosphate in the cytosol. diacylglycerol kinase (n-C12:0) (EC 2.7.1.107), no gene assigned.
- Glycerol-3-phosphate + Myristoyl-ACP → ACP + 1-tetradecanoyl-sn-glycerol 3-phosphate in the cytosol. glycerol-3-phosphate acyltransferase (C14:0) (EC 2.3.1.15), no gene assigned.
- Myristoyl-ACP + 1-tetradecanoyl-sn-glycerol 3-phosphate → ACP + 1,2-ditetradecanoyl-sn-glycerol 3-phosphate in the cytosol. 1-tetradecanoyl-sn-glycerol 3-phosphate O-acyltransferase (n-C14:0) (EC 2.3.1.51), no gene assigned.
- H2O + 1,2-ditetradecanoyl-sn-glycerol 3-phosphate → Phosphate + H+ + 1,2-Diacyl-sn-glycerol ditetradecanoyl in the cytosol. Phosphatidate phosphatase (n-C14:0) (EC 3.1.3.4), no gene assigned.
- ATP + 1,2-Diacyl-sn-glycerol ditetradecanoyl → ADP + 1,2-ditetradecanoyl-sn-glycerol 3-phosphate in the cytosol. diacylglycerol kinase (n-C14:0) (EC 2.7.1.107), no gene assigned.
- Myristoyl-CoA + 1-tetradecanoyl-sn-glycerol 3-phosphate → CoA + 1,2-ditetradecanoyl-sn-glycerol 3-phosphate in the cytosol. myristoyl-1-acylglycerol-3-phosphate O-acyltransferase (EC 2.3.1.51), no gene assigned.
- Glycerol-3-phosphate + Palmitoyl-ACP → ACP + 1-hexadecanoyl-sn-glycerol 3-phosphate in the cytosol. glycerol-3-phosphate acyltransferase (C16:0) (EC 2.3.1.15), no gene assigned.
- Palmitoyl-ACP + 1-hexadecanoyl-sn-glycerol 3-phosphate → ACP + 1,2-dihexadecanoyl-sn-glycerol 3-phosphate in the cytosol. 1-hexadecanoyl-sn-glycerol 3-phosphate O-acyltransferase (n-C16:0) (EC 2.3.1.51), no gene assigned.
- H2O + 1,2-dihexadecanoyl-sn-glycerol 3-phosphate → Phosphate + H+ + 1,2-Diacyl-sn-glycerol dihexadecanoyl in the cytosol. Phosphatidate phosphatase (n-C16:0) (EC 3.1.3.4), no gene assigned.
- ATP + 1,2-Diacyl-sn-glycerol dihexadecanoyl → ADP + 1,2-dihexadecanoyl-sn-glycerol 3-phosphate in the cytosol. diacylglycerol kinase (n-C16:0) (EC 2.7.1.107), no gene assigned.
- Palmitoyl-CoA + 1-hexadecanoyl-sn-glycerol 3-phosphate → CoA + 1,2-dihexadecanoyl-sn-glycerol 3-phosphate in the cytosol. palmitoyl-1-acylglycerol-3-phosphate O-acyltransferase (EC 2.3.1.51), no gene assigned.
- Glycerol-3-phosphate + Hexadecenoyl-ACP → ACP + 1-hexadec-9-enoyl-sn-glycerol 3-phosphate in the cytosol. glycerol-3-phosphate acyltransferase (C16:1) (EC 2.3.1.15), no gene assigned.
- Hexadecenoyl-ACP + 1-hexadec-9-enoyl-sn-glycerol 3-phosphate → ACP + 1,2-dihexadec-9-enoyl-sn-glycerol 3-phosphate in the cytosol. 1-hexadec-7-enoyl-sn-glycerol 3-phosphate O-acyltransferase (n-C16:1) (EC 2.3.1.51), no gene assigned.
- H2O + 1,2-dihexadec-9-enoyl-sn-glycerol 3-phosphate → Phosphate + H+ + 1,2-Diacyl-sn-glycerol dihexadec-9-enoyl in the cytosol. Phosphatidate phosphatase (n-C16:1) (EC 3.1.3.4), no gene assigned.
- ATP + 1,2-Diacyl-sn-glycerol dihexadec-9-enoyl → ADP + 1,2-dihexadec-9-enoyl-sn-glycerol 3-phosphate in the cytosol. diacylglycerol kinase (n-C16:1) (EC 2.7.1.107), no gene assigned.
- Glycerol-3-phosphate + Octadecanoyl-ACP → ACP + 1-octadecanoyl-sn-glycerol 3-phosphate in the cytosol. glycerol-3-phosphate acyltransferase (C18:0) (EC 2.3.1.15), no gene assigned.
- Octadecanoyl-ACP + 1-octadecanoyl-sn-glycerol 3-phosphate → ACP + 1,2-dioctadecanoyl-sn-glycerol 3-phosphate in the cytosol. 1-octadecanoyl-sn-glycerol 3-phosphate O-acyltransferase (n-C18:0) (EC 2.3.1.51), no gene assigned.
- H2O + 1,2-dioctadecanoyl-sn-glycerol 3-phosphate → Phosphate + H+ + 1,2-Diacyl-sn-glycerol dioctadecanoyl in the cytosol. Phosphatidate phosphatase (n-C18:0) (EC 3.1.3.4), no gene assigned.
- ATP + 1,2-Diacyl-sn-glycerol dioctadecanoyl → ADP + 1,2-dioctadecanoyl-sn-glycerol 3-phosphate in the cytosol. diacylglycerol kinase (n-C18:0) (EC 2.7.1.107), no gene assigned.
- strcoa + 1-octadecanoyl-sn-glycerol 3-phosphate → CoA + 1,2-dioctadecanoyl-sn-glycerol 3-phosphate in the cytosol. stearoyl-1-acylglycerol-3-phosphate O-acyltransferase (EC 2.3.1.51), no gene assigned.
- Glycerol-3-phosphate + Palmitoyl-CoA → CoA + 1-hexadecanoyl-sn-glycerol 3-phosphate in the cytosol. palmitoyl-glycerol-3-phosphate O-acyltransferase (EC 2.3.1.15), no gene assigned.
- Glycerol-3-phosphate + Myristoyl-CoA → CoA + 1-tetradecanoyl-sn-glycerol 3-phosphate in the cytosol. myristoyl-glycerol-3-phosphate O-acyltransferase (EC 2.3.1.15), no gene assigned.
- Glycerol-3-phosphate + fa11coa → CoA + 1-isoheptadecanoyl-sn-glycerol 3-phosphate in the cytosol. isoheptadecanoyl-glycerol-3-phosphate O-acyltransferase (EC 2.3.1.15), no gene assigned.
- fa11coa + 1-isoheptadecanoyl-sn-glycerol 3-phosphate → CoA + 1,2-diisoheptadecanoyl-sn-glycerol 3-phosphate in the cytosol. isoheptadecanoyl-1-acylglycerol-3-phosphate O-acyltransferase (EC 2.3.1.51), no gene assigned.
- H2O + 1,2-diisoheptadecanoyl-sn-glycerol 3-phosphate → Phosphate + H+ + 1,2-Diisoheptadecanoyl-sn-glycerol in the cytosol. isoheptadecanoyl-phosphatidic acid phosphatase (EC 3.1.3.4), no gene assigned.
- ATP + 1,2-Diisoheptadecanoyl-sn-glycerol → ADP + 1,2-diisoheptadecanoyl-sn-glycerol 3-phosphate in the cytosol. isoheptadecanoyl-Diacylglycerol kinase (EC 2.7.1.107), no gene assigned.
- Glycerol-3-phosphate + fa12coa → CoA + 1-anteisoheptadecanoyl-sn-glycerol 3-phosphate in the cytosol. anteisoheptadecanoyl-glycerol-3-phosphate O-acyltransferase (EC 2.3.1.15), no gene assigned.
- fa12coa + 1-anteisoheptadecanoyl-sn-glycerol 3-phosphate → CoA + 1,2-dianteisoheptadecanoyl-sn-glycerol 3-phosphate in the cytosol. anteisoheptadecanoyl-1-acylglycerol-3-phosphate O-acyltransferase (EC 2.3.1.51), no gene assigned.
- H2O + 1,2-dianteisoheptadecanoyl-sn-glycerol 3-phosphate → Phosphate + H+ + 1,2-Dianteisoheptadecanoyl-sn-glycerol in the cytosol. anteisoheptadecanoyl-phosphatidic acid phosphatase (EC 3.1.3.4), no gene assigned.
- ATP + 1,2-Dianteisoheptadecanoyl-sn-glycerol → ADP + 1,2-dianteisoheptadecanoyl-sn-glycerol 3-phosphate in the cytosol. anteisoheptadecanoyl-Diacylglycerol kinase (EC 2.7.1.107), no gene assigned.
- Glycerol-3-phosphate + fa1coa → CoA + 1-isotetradecanoyl-sn-glycerol 3-phosphate in the cytosol. isotetradecanoyl-glycerol-3-phosphate O-acyltransferase (EC 2.3.1.15), no gene assigned.
- fa1coa + 1-isotetradecanoyl-sn-glycerol 3-phosphate → CoA + 1,2-diisotetradecanoyl-sn-glycerol 3-phosphate in the cytosol. isotetradecanoyl-1-acylglycerol-3-phosphate O-acyltransferase (EC 2.3.1.51), no gene assigned.
- H2O + 1,2-diisotetradecanoyl-sn-glycerol 3-phosphate → Phosphate + H+ + 1,2-Diisotetradecanoyl-sn-glycerol in the cytosol. isotetradecanoyl-phosphatidic acid phosphatase (EC 3.1.3.4), no gene assigned.
- ATP + 1,2-Diisotetradecanoyl-sn-glycerol → ADP + 1,2-diisotetradecanoyl-sn-glycerol 3-phosphate in the cytosol. isotetradecanoyl-Diacylglycerol kinase (EC 2.7.1.107), no gene assigned.
- Glycerol-3-phosphate + fa3coa → CoA + 1-isopentadecanoyl-sn-glycerol 3-phosphate in the cytosol. isopentadecanoyl-glycerol-3-phosphate O-acyltransferase (EC 2.3.1.15), no gene assigned.
- fa3coa + 1-isopentadecanoyl-sn-glycerol 3-phosphate → CoA + 1,2-diisopentadecanoyl-sn-glycerol 3-phosphate in the cytosol. isopentadecanoyl-1-acylglycerol-3-phosphate O-acyltransferase (EC 2.3.1.51), no gene assigned.
- H2O + 1,2-diisopentadecanoyl-sn-glycerol 3-phosphate → Phosphate + H+ + 1,2-Diisopentadecanoyl-sn-glycerol in the cytosol. isopentadecanoyl-phosphatidic acid phosphatase (EC 3.1.3.4), no gene assigned.
- ATP + 1,2-Diisopentadecanoyl-sn-glycerol → ADP + 1,2-diisopentadecanoyl-sn-glycerol 3-phosphate in the cytosol. isopentadecanoyl-Diacylglycerol kinase (EC 2.7.1.107), no gene assigned.
- Glycerol-3-phosphate + fa4coa → CoA + 1-anteisopentadecanoyl-sn-glycerol 3-phosphate in the cytosol. anteisopentadecanoyl-glycerol-3-phosphate O-acyltransferase (EC 2.3.1.15), no gene assigned.
- fa4coa + 1-anteisopentadecanoyl-sn-glycerol 3-phosphate → CoA + 1,2-dianteisopentadecanoyl-sn-glycerol 3-phosphate in the cytosol. anteisopentadecanoyl-1-acylglycerol-3-phosphate O-acyltransferase (EC 2.3.1.51), no gene assigned.
- H2O + 1,2-dianteisopentadecanoyl-sn-glycerol 3-phosphate → Phosphate + H+ + 1,2-Dianteisopentadecanoyl-sn-glycerol in the cytosol. anteisopentadecanoyl-phosphatidic acid phosphatase (EC 3.1.3.4), no gene assigned.
- ATP + 1,2-Dianteisopentadecanoyl-sn-glycerol → ADP + 1,2-dianteisopentadecanoyl-sn-glycerol 3-phosphate in the cytosol. anteisopentadecanoyl-Diacylglycerol kinase (EC 2.7.1.107), no gene assigned.
- Glycerol-3-phosphate + fa6coa → CoA + 1-isohexadecanoyl-sn-glycerol 3-phosphate in the cytosol. isohexadecanoyl-glycerol-3-phosphate O-acyltransferase (EC 2.3.1.15), no gene assigned.
- fa6coa + 1-isohexadecanoyl-sn-glycerol 3-phosphate → CoA + 1,2-diisohexadecanoyl-sn-glycerol 3-phosphate in the cytosol. isohexadecanoyl-1-acylglycerol-3-phosphate O-acyltransferase (EC 2.3.1.51), no gene assigned.
- H2O + 1,2-diisohexadecanoyl-sn-glycerol 3-phosphate → Phosphate + H+ + 1,2-Diisohexadecanoyl-sn-glycerol in the cytosol. isohexadecanoyl-phosphatidic acid phosphatase (EC 3.1.3.4), no gene assigned.
- ATP + 1,2-Diisohexadecanoyl-sn-glycerol → ADP + 1,2-diisohexadecanoyl-sn-glycerol 3-phosphate in the cytosol. isohexadecanoyl-Diacylglycerol kinase (EC 2.7.1.107), no gene assigned.
- H2O + Glycerone-phosphate → Phosphate + H+ + Glycerone in the cytosol. Glycerone phosphate phosphohydrolase (alkaline optimum) (EC 3.1.3.1), no gene assigned.
- NADH + Dulcose → NAD + 3 H+ + Galactose in the cytosol. D-Galactose:NAD+ 1-oxidoreductase (EC 1.1.1.21), no gene assigned.
- NADPH + Dulcose → NADP + 3 H+ + Galactose in the cytosol. D-Galactose:NADP+ 1-oxidoreductase (EC 1.1.1.21), no gene assigned.
- H2O + sn-glycero-3-Phospho-1-inositol → Glycerol-3-phosphate + L-Inositol in the cytosol. sn-Glycero-3-phospho-1-inositol glycerophosphohydrolase (EC 3.1.4.44, 3.1.4.46), no gene assigned.
- 5-10-Methylenetetrahydrofolate + FADH2 ⇌ FAD + 5-Methyltetrahydrofolate in the cytosol. 5-Methyltetrahyfrofolate:(acceptor) oxidoreductase (EC 1.5.1.20, 1.7.99.5), no gene assigned.
- H2O + S-Ribosylhomocysteine → D-Ribose + Homocysteine in the cytosol. S-(5-deoxy-D-ribos-5-yl)-L-homocysteine homocysteine-lyase (EC 4.4.1.21), no gene assigned.
- H2O + Nebularine ⇌ D-Ribose + Purine in the cytosol. N-D-ribosylpurine ribohydrolase (EC 3.2.2.1), no gene assigned.
- Putrescine + Carbamoylphosphate → Phosphate + 2 H+ + N-Carbamoylputrescine in the cytosol. Carbamoyl-phosphate:putrescine carbamoyltransferase (EC 2.1.3.6), no gene assigned.
- H2O + Lactose-6-phosphate → Phosphate + H+ + LACT in the cytosol. Lactose 6-phosphate galactohydrolase (EC 3.2.1.23), no gene assigned.
- H2O + LACT → D-Glucose + Galactose in the cytosol. Lactose galactohydrolase (EC 3.2.1.108, 3.2.1.23), no gene assigned.
- Acetyl-CoA + D-Glucose → CoA + 6-Acetyl-D-glucose in the cytosol. D-glucose O-acetyltransferase (EC 2.3.1.79), no gene assigned.
- ATP + D-Glucose → ADP + beta-D-Glucose 6-phosphate in the cytosol. Glucokinase (EC 2.7.1.2), no gene assigned.
- H2O + alpha-Methyl-D-glucoside ⇌ D-Glucose + Methanol in the cytosol. beta-glucosidase (methyl-alpha-D-glucoside) (EC 3.2.1.21), no gene assigned.
- H2O + beta-Methylglucoside ⇌ D-Glucose + Methanol in the cytosol. beta-glucosidase (EC 3.2.1.21), no gene assigned.
- NAD + Dihydrolipoamide ⇌ NADH + H+ + Lipoamide in the cytosol. Dihydrolipoamide:NAD+ oxidoreductase (EC 1.8.1.4), no gene assigned.
- H2O + N-Acetyl-O-acetylneuraminate → Acetate + H+ + Neu5Ac in the cytosol. N-Acyl-O-acetylneuraminate O-acetylesterase (EC 3.1.1.53), no gene assigned.
- ITP + Sedoheptulose7-phosphate → IDP + Sedoheptulose 1,7-bisphosphate in the cytosol. ITP:Sedoheptulose 7-phosphate 1-phosphotransferase (EC 2.7.1.11), no gene assigned.
- H2O + Pyrimidine 5'-nucleotide → 3 H+ + ribose-5-phosphate + Pyrimidine in the cytosol. Pyrimidine-5'-nucleotide phosphoribo(deoxyribo)hydrolase (EC 3.2.2.10), no gene assigned.
- TPP + Sedoheptulose7-phosphate ⇌ ribose-5-phosphate + 2-(1,2-Dihydroxyethyl)-TPP in the cytosol. D-Sedoheptulose-7-phosphate:thiamin diphosphate (EC 2.2.1.1), no gene assigned.
- TPP + D-Xylulose5-phosphate ⇌ Glyceraldehyde3-phosphate + 2-(1,2-Dihydroxyethyl)-TPP in the cytosol. D-xylulose-5-phosphate:thiamin diphosphate (EC 2.2.1.1, 2.2.1.3), no gene assigned.